Sulfur relay system - Halorussus limi
KEGG pathway halx04122
Organism: Halorussus limi (Prokaryotes > Archaea > Methanobacteriota > Halorussus)
Projected from a reference pathway through KEGG orthologs, so not all of it need apply to this organism.
Class: Genetic Information Processing > Folding, sorting and degradation

[Interactions and regulation (reference wiring, genes placed by orthology)]
- M0R89_03295 [moaD]/M0R89_12610 [moaD] activates M0R89_04355 [MOCS2B].

[Genes]
- M0R89_07855: sulfurtransferase [K01011; EC 2.8.1.1, 2.8.1.2]
- M0R89_07860: sulfurtransferase [K01011; EC 2.8.1.1, 2.8.1.2]
- M0R89_22875: sulfurtransferase TusA family protein [K04085; EC 2.8.1.-]
- M0R89_04355: molybdopterin synthase [K03635; EC 2.8.1.12]
- moaA (M0R89_13170): GTP 3',8-cyclase MoaA [K03639; EC 4.1.99.22]
- M0R89_03295: MoaD family protein [K03636]
- M0R89_12610: MoaD/ThiS family protein [K03636]
- moaC (M0R89_00190): cyclic pyranopterin monophosphate synthase MoaC [K03637; EC 4.6.1.17]
- M0R89_03230: MogA/MoaB family molybdenum cofactor biosynthesis protein [K03638; EC 2.7.7.75]
- M0R89_17440: tRNA sulfurtransferase [K03151; EC 2.8.1.4]
